EMBL GEMs Formosa agariphila KMM 3901 type strain KMM 3901: Citric Acid Cycle
Organism: Formosa agariphila KMM 3901 type strain KMM 3901
11 reactions and 13 genes.
The model file names no subsystems; reactions are grouped by the subsystem or pathway that their identifiers have in BiGG, VMH, KEGG or MetaCyc, so a group may be only a fragment of its pathway.

reaction | equation | compartment | EC | gene rule | PMID
Oxoglutarate dehydrogenase (dihydrolipoamide S-succinyltransferase) | CoA + S Succinyldihydrolipoamide -> Succinyl-CoA + Dihydrolipoamide | cytosol | 2.3.1.61 | WP_038526323.1 or WP_038527806.1 | -
Succinyl-CoA synthetase (ADP-forming) | ATP + CoA + Succinate <-> ADP + Phosphate + Succinyl-CoA | cytosol | 6.2.1.5 | WP_038527695.1 and WP_038529185.1 | -
Fumarase | Fumarate + H2O <-> L-Malate | cytosol | 4.2.1.2 | WP_038529082.1 | -
Malate dehydrogenase | L-Malate + NAD+ <-> H+ + NADH + Oxaloacetate | cytosol | 1.1.1.37 | WP_038527493.1 | -
Citrate synthase | Acetyl-CoA + H2O + Oxaloacetate -> Citrate + CoA + H+ | cytosol | 2.3.3.3 | WP_038527359.1 | -
Aconitase | Citrate <-> Isocitrate | cytosol | 4.2.1.3 | WP_038527943.1 or WP_038527945.1 | -
Aconitase (half-reaction B, Isocitrate hydro-lyase) | Cis-Aconitate + H2O <-> Isocitrate | cytosol | 4.2.1.3 | WP_038527943.1 | -
Isocitrate dehydrogenase (NADP) | Isocitrate + NADP+ <-> 2-Oxoglutarate + CO2 + NADPH | cytosol | 1.1.1.42 | WP_038530908.1 | -
2-Oxogluterate dehydrogenase | 2-Oxoglutarate + CoA + NAD+ -> CO2 + NADH + Succinyl-CoA | cytosol | 2.3.1.61 | WP_038526320.1 and WP_038526323.1 and WP_038530970.1 | -
2 oxoglutarate decarboxylase | 2-Oxoglutarate + H+ -> CO2 + Succinic semialdehyde | cytosol | 4.1.1.71 | WP_038526320.1 or WP_038528571.1 | -
Aconitase (half-reaction A, Citrate hydro-lyase) | Citrate <-> Cis-Aconitate + H2O | cytosol | 4.2.1.3 | WP_038527943.1 | -